Ubiquinone biosynthesis in Coffea arabica

Class: Cofactor biosynthesis. Proteins placed by automatic annotation (unreviewed entries).

Member: 2-methoxy-6-polyprenyl-1,4-benzoquinol methylase (EC 2.1.1.201). Genes: LOC113727041 (A0A6P6VW66), LOC113732129 (A0A6P6WEP1)
  a 2-methoxy-6-(all-trans-polyprenyl)benzene-1,4-diol + S-adenosyl-L-methionine = a 5-methoxy-2-methyl-3-(all-trans-polyprenyl)benzene-1,4-diol + S-adenosyl-L-homocysteine + H(+) [RHEA:28286]
Member: 3-demethylubiquinol 3-O-methyltransferase (EC 2.1.1.64); polyprenyldihydroxybenzoate methyltransferase (EC 2.1.1.114). Genes: LOC113690062 (A0A6P6SDU4), LOC113743809 (A0A6P6XL24)
  a 3-demethylubiquinol + S-adenosyl-L-methionine = a ubiquinol + S-adenosyl-L-homocysteine + H(+) [RHEA:44380]
  a 3-demethylubiquinone + S-adenosyl-L-methionine = a ubiquinone + S-adenosyl-L-homocysteine [RHEA:81215]
  a 3,4-dihydroxy-5-(all-trans-polyprenyl)benzoate + S-adenosyl-L-methionine = a 4-hydroxy-3-methoxy-5-(all-trans-polyprenyl)benzoate + S-adenosyl-L-homocysteine + H(+) [RHEA:44452]
Member: 4-hydroxybenzoate polyprenyltransferase (EC 2.5.1.39). Genes: LOC113739528 (A0A6P6X4H6), LOC113740170 (A0A6P6X742), LOC113739024 (A0A6P6X842), LOC113741131 (A0A6P6XC12), LOC113741544 (A0A6P6XDD6)
  an all-trans-polyprenyl diphosphate + 4-hydroxybenzoate = a 4-hydroxy-3-(all-trans-polyprenyl)benzoate + diphosphate [RHEA:44504]
Member: 4-hydroxy-3-methoxy-5-polyprenylbenzoate decarboxylase (EC 4.1.1.130). Genes: LOC113694195 (A0A6P6SSY1)
  a 4-hydroxy-3-methoxy-5-(all-trans-polyprenyl)benzoate + H(+) = a 2-methoxy-6-(all-trans-polyprenyl)phenol + CO2 [RHEA:81179]
Member: 2-methoxy-6-polyprenylphenol 4-hydroxylase (EC 1.14.15.46); 4-hydroxy-3-polyprenylbenzoate 5-hydroxylase (EC 1.14.15.45). Genes: LOC113734421 (A0A6P6WMR1), LOC113736286 (A0A6P6WUE3)
  a 2-methoxy-6-(all-trans-polyprenyl)phenol + 2 reduced [2Fe-2S]-[ferredoxin] + O2 + 2 H(+) = a 2-methoxy-6-(all-trans-polyprenyl)benzene-1,4-diol + 2 oxidized [2Fe-2S]-[ferredoxin] + H2O [RHEA:81183]
  a 4-hydroxy-3-(all-trans-polyprenyl)benzoate + 2 reduced [2Fe-2S]-[ferredoxin] + O2 + 2 H(+) = a 3,4-dihydroxy-5-(all-trans-polyprenyl)benzoate + 2 oxidized [2Fe-2S]-[ferredoxin] + H2O [RHEA:81195]
Member: 4-hydroxy-3-polyprenylbenzoate 5-hydroxylase (EC 1.14.15.45); 2-methoxy-6-polyprenylphenol 4-hydroxylase (EC 1.14.15.46). Genes: LOC113734421 (A0A6P6WNC7)
  a 4-hydroxy-3-(all-trans-polyprenyl)benzoate + 2 reduced [2Fe-2S]-[ferredoxin] + O2 + 2 H(+) = a 3,4-dihydroxy-5-(all-trans-polyprenyl)benzoate + 2 oxidized [2Fe-2S]-[ferredoxin] + H2O [RHEA:81195]
  a 2-methoxy-6-(all-trans-polyprenyl)phenol + 2 reduced [2Fe-2S]-[ferredoxin] + O2 + 2 H(+) = a 2-methoxy-6-(all-trans-polyprenyl)benzene-1,4-diol + 2 oxidized [2Fe-2S]-[ferredoxin] + H2O [RHEA:81183]
Other members. Genes: LOC113693999 (A0A6P6SS43)
